L-proline biosynthesis in Leuconostoc carnosum JB16

Class: Amino-acid biosynthesis. Proteins placed by automatic annotation (unreviewed entries).

Sub-pathway: L-glutamate 5-semialdehyde from L-glutamate
Step 1 of 2: glutamate 5-kinase (EC 2.7.2.11). Genes: proB (C270_06560, K0DE07)
  L-glutamate + ATP = L-glutamyl 5-phosphate + ADP [RHEA:14877]
Step 2 of 2: glutamate-5-semialdehyde dehydrogenase (EC 1.2.1.41). Genes: proA (C270_06555, K0DBH9)
  L-glutamate 5-semialdehyde + phosphate + NADP(+) = L-glutamyl 5-phosphate + NADPH + H(+) [RHEA:19541]

Sub-pathway: L-proline from L-glutamate 5-semialdehyde
Step 1 of 1: pyrroline-5-carboxylate reductase (EC 1.5.1.2). Genes: proC (C270_01200, K0D5N4)
  L-proline + NADP(+) = (S)-1-pyrroline-5-carboxylate + NADPH + 2 H(+) [RHEA:14109]
  L-proline + NAD(+) = (S)-1-pyrroline-5-carboxylate + NADH + 2 H(+) [RHEA:14105]
